Peptidyl-diphthamide biosynthesis in Helopsaltes ochotensis

Class: Protein modification. Proteins placed by automatic annotation (unreviewed entries).

Member: diphthine--ammonia ligase (EC 6.3.1.14). Genes: Dph6 (LOCOCH_R08766, A0A7L1RW35)
  diphthine-[translation elongation factor 2] + NH4(+) + ATP = diphthamide-[translation elongation factor 2] + AMP + diphosphate + H(+) [RHEA:19753]
Member: 2-(3-amino-3-carboxypropyl)histidine synthase (EC 2.5.1.108). Genes: Dph1 (LOCOCH_R03154, A0A7L1RLN4)
  L-histidyl-[translation elongation factor 2] + S-adenosyl-L-methionine = 2-[(3S)-amino-3-carboxypropyl]-L-histidyl-[translation elongation factor 2] + S-methyl-5'-thioadenosine + H(+) [RHEA:36783]
Member: diphthine methyl ester synthase (EC 2.1.1.314). Genes: Dph5 (LOCOCH_R02096, A0A7L1RFQ0)
  2-[(3S)-amino-3-carboxypropyl]-L-histidyl-[translation elongation factor 2] + 4 S-adenosyl-L-methionine = diphthine methyl ester-[translation elongation factor 2] + 4 S-adenosyl-L-homocysteine + 3 H(+) [RHEA:42652]
Other members. Genes: Dph2 (LOCOCH_R00678, A0A7L1RK80)
